# Protein biosynthesis > organelle machinery > mitochondrial ribosome > small ribosomal subunit proteome > component mtRPS12

Organism: Daucus carota
Source: MapMan bin assignment (PLAZA 5.0)

Genes assigned to this bin (2):
- DCAR_032436
- DCAR_016146

Identifier: 17.7.1.2.10
Parent bin: Protein biosynthesis > organelle machinery > mitochondrial ribosome > small ribosomal subunit proteome
